L-isoleucine biosynthesis in Streptomyces adustus

Class: Amino-acid biosynthesis. Proteins placed by automatic annotation (unreviewed entries).

Sub-pathway: 2-oxobutanoate from pyruvate
Step 1 of 3: (R)-citramalate synthase (EC 2.3.3.21). Genes: FNH09_12875 (A0A5N8VDU6)
  pyruvate + acetyl-CoA + H2O = (3R)-citramalate + CoA + H(+) [RHEA:19045]

Sub-pathway: L-isoleucine from 2-oxobutanoate
Step 1 of 4: acetolactate synthase (EC 2.2.1.6). Genes: ilvN (FNH09_12780, A0A5N8VA93), FNH09_12775 (A0A5N8VB39)
  2 pyruvate + H(+) = (2S)-2-acetolactate + CO2 [RHEA:25249]
Step 2 of 4: ketol-acid reductoisomerase (NADP(+)) (EC 1.1.1.86); ketol-acid reductoisomerase [NAD(P)(+)] (EC 1.1.1.383). Genes: ilvC (FNH09_12785, A0A5N8VDJ8)
  (2R)-2,3-dihydroxy-3-methylbutanoate + NADP(+) = (2S)-2-acetolactate + NADPH + H(+) [RHEA:22068]
  (2R,3R)-2,3-dihydroxy-3-methylpentanoate + NADP(+) = (S)-2-ethyl-2-hydroxy-3-oxobutanoate + NADPH + H(+) [RHEA:13493]
Step 3 of 4: dihydroxy-acid dehydratase (EC 4.2.1.9). Genes: ilvD (FNH09_41540, A0A5N8VU42)
  (2R,3R)-2,3-dihydroxy-3-methylpentanoate = (S)-3-methyl-2-oxopentanoate + H2O [RHEA:27694]
  (2R)-2,3-dihydroxy-3-methylbutanoate = 3-methyl-2-oxobutanoate + H2O [RHEA:24809]
Step 4 of 4: branched-chain-amino-acid transaminase (EC 2.6.1.42). Genes: FNH09_12840 (A0A5N8VAU2)
  L-isoleucine + 2-oxoglutarate = (S)-3-methyl-2-oxopentanoate + L-glutamate [RHEA:24801]
  L-valine + 2-oxoglutarate = 3-methyl-2-oxobutanoate + L-glutamate [RHEA:24813]
  L-leucine + 2-oxoglutarate = 4-methyl-2-oxopentanoate + L-glutamate [RHEA:18321]

Not placed at a step:
Other members. Genes: FNH09_03855 (A0A5N8V8S8)
